Organism: Viridothelium virens. Proteins placed by automatic annotation (unreviewed entries).

Sub-pathway: acetoacetate and fumarate from L-phenylalanine
Step 6 of 6: fumarylacetoacetase (EC 3.7.1.2). Genes: EV356DRAFT_509331 (A0A6A6GWJ6), EV356DRAFT_138840 (A0A6A6H9Z7)
  4-fumarylacetoacetate + H2O = acetoacetate + fumarate + H(+) [RHEA:10244]

Not placed at a step:
Other members. Genes: EV356DRAFT_446005 (A0A6A6H9U8)

Pathway: L-phenylalanine degradation (amino-acid degradation) in Viridothelium virens.
